Organism: Candidatus Dependentiae bacterium Noda2021, genome GCA_020886235.1 (Other_Bacteria); 1 of 7 orthologous groups of one pathway present.

- NfnB, Malonic semialdehyde reductase (COG0778; EC 1.1.1.298): Noda2021_01930 (BDC34235.1, 193 aa), Noda2021_08860 (BDC34928.1, 229 aa)
  3-hydroxypropanoate + NADP(+) = 3-oxopropanoate + NADPH + H(+)
Not found in this genome: SsuD (COG2141), PncA (COG1335), RidA (COG0251), YdfG (COG4221), RutF (COG1853), UraA (COG2233)

Pathway or system: Pyrimidine degradation.
